Purine nucleoside salvage in Natronospirillum operosum

Class: Purine metabolism. Proteins placed by automatic annotation (unreviewed entries).

Member: purine-nucleoside phosphorylase (EC 2.4.2.1). Genes: E4656_05845 (A0A4Z0WFW8)
  a purine D-ribonucleoside + phosphate = a purine nucleobase + alpha-D-ribose 1-phosphate [RHEA:19805]
